MapMan bin: Lipid metabolism > lipid droplet-associated activities > dehydrogenase (STEROLEOSIN/SLO/HSD)
Species: Punica granatum
Database: MapMan bin assignment (PLAZA 5.0)
Identifier: 5.9.4
Parent bin: Lipid metabolism > lipid droplet-associated activities

Genes assigned to this bin (3):
- PGR042G3573
- PGR031G1561
- PGR083G2491
